A KEGG organism pathway
Organism: Nomascus leucogenys (northern white-cheeked gibbon) (Eukaryotes > Animals > Mammals > Primates)
Genes are placed on KEGG's reference pathway by orthology. The organism may not use every step.

Reaction sequence 1
1) Uracil <=> 5,6-Dihydrouracil. 5,6-Dihydrouracil + NADP+ <=> Uracil + NADPH + H+ (R00978, EC 1.3.1.2). Catalysed by dihydropyrimidine dehydrogenase (NADP+): DPYD (100604410).
2) 5,6-Dihydrouracil <=> 3-Ureidopropionate. 5,6-Dihydrouracil + H2O <=> 3-Ureidopropionate (R02269, EC 3.5.2.2). Catalysed by dihydropyrimidinase: DPYS (100606946).
3) 3-Ureidopropionate => beta-Alanine. 3-Ureidopropionate + H2O <=> beta-Alanine + CO2 + Ammonia (R00905, EC 3.5.1.6). Catalysed by beta-ureidopropionase: UPB1 (100597745).
4) New starting compound: Thymine <=> (R)-5,6-Dihydrothymine. (R)-5,6-Dihydrothymine + NADP+ <=> Thymine + NADPH + H+ (R01415, EC 1.3.1.2). Catalysed by dihydropyrimidine dehydrogenase (NADP+): DPYD.
5) (R)-5,6-Dihydrothymine <=> (R)-3-Ureidoisobutyrate. (R)-5,6-Dihydrothymine + H2O <=> (R)-3-Ureidoisobutyrate (R03055, EC 3.5.2.2). Catalysed by dihydropyrimidinase: DPYS.
6) (R)-3-Ureidoisobutyrate => (R)-3-Amino-2-methylpropanoate. (R)-3-Ureidoisobutyrate + H2O <=> (R)-3-Amino-2-methylpropanoate + CO2 + Ammonia (R04666, EC 3.5.1.6). Catalysed by beta-ureidopropionase: UPB1.

Reaction sequence 2
1) UDP => dUDP. dUDP + Thioredoxin disulfide + H2O <=> Thioredoxin + UDP (R02018, EC 1.17.4.1). Catalysed by ribonucleoside-diphosphate reductase subunit M1: RRM1 (100599741); ribonucleoside-diphosphate reductase subunit M2: RRM2 (100579408), RRM2B (100599865).
2) dUDP <=> dUTP. ATP + dUDP <=> ADP + dUTP (R02331, EC 2.7.4.6). Catalysed by nucleoside-diphosphate kinase: 100582337, NME6 (100589554), NME4 (100586165), NME1 (105737507), 100592128, NME3 (100596874), NME7 (100580218), 115837088; adenylate/nucleoside-diphosphate kinase: AK9 (100606167).
3) dUTP => dUMP. dUTP + H2O <=> dUMP + Diphosphate (R02100, EC 3.6.1.23). Catalysed by dUTP diphosphatase: DUT (100604789).
4) dUMP => dTMP. dUMP + 5,10-Methylenetetrahydrofolate <=> Dihydrofolate + dTMP (R02101, EC 2.1.1.45). Catalysed by thymidylate synthase: TYMS (100587596).
5) dTMP => dTDP. ATP + dTMP <=> ADP + dTDP (R02094, EC 2.7.4.9). Catalysed by dTMP kinase: DTYMK (100597088).
6) dTDP <=> dTTP. ATP + dTDP <=> ADP + dTTP (R02093, EC 2.7.4.6). Catalysed by nucleoside-diphosphate kinase: 100582337, NME6, NME4, NME1, 100592128, NME3, NME7, 115837088; adenylate/nucleoside-diphosphate kinase: AK9.

Reaction sequence 3
1) UMP <=> UDP. ATP + UMP <=> ADP + UDP (R00158, EC 2.7.4.14). Catalysed by UMP-CMP kinase: CMPK1 (100583014); UMP-CMP kinase 2, mitochondrial: CMPK2 (100597489).
2) UDP <=> UTP. ATP + UDP <=> ADP + UTP (R00156, EC 2.7.4.6). Catalysed by nucleoside-diphosphate kinase: 100582337, NME6, NME4, NME1, 100592128, NME3, NME7, 115837088; adenylate/nucleoside-diphosphate kinase: AK9.
3) UTP => CTP. ATP + UTP + Ammonia <=> ADP + Orthophosphate + CTP (R00571, EC 6.3.4.2). Catalysed by CTP synthase: CTPS1 (100586978), CTPS2 (100605069). Alternatively: ATP + UTP + L-Glutamine + H2O <=> ADP + Orthophosphate + CTP + L-Glutamate (R00573, EC 6.3.4.2). Catalysed by CTP synthase: CTPS1, CTPS2.
4) CTP <=> CDP. ATP + CDP <=> ADP + CTP (R00570, EC 2.7.4.6). Catalysed by nucleoside-diphosphate kinase: 100582337, NME6, NME4, NME1, 100592128, NME3, NME7, 115837088; adenylate/nucleoside-diphosphate kinase: AK9.

Reaction sequence 4
1) ADP => dADP. dADP + Thioredoxin disulfide + H2O <=> Thioredoxin + ADP (R02017, EC 1.17.4.1). Catalysed by ribonucleoside-diphosphate reductase subunit M1: RRM1; ribonucleoside-diphosphate reductase subunit M2: RRM2, RRM2B.
2) dADP => dATP. ATP + dADP <=> ADP + dATP (R01137, EC 2.7.4.6). Catalysed by nucleoside-diphosphate kinase: 100582337, NME6, NME4, NME1, 100592128, NME3, NME7, 115837088; adenylate/nucleoside-diphosphate kinase: AK9.
3) New starting compound: GDP => dGDP. dGDP + Thioredoxin disulfide + H2O <=> GDP + Thioredoxin (R02019, EC 1.17.4.1). Catalysed by ribonucleoside-diphosphate reductase subunit M1: RRM1; ribonucleoside-diphosphate reductase subunit M2: RRM2, RRM2B.
4) dGDP => dGTP. ATP + dGDP <=> ADP + dGTP (R01857, EC 2.7.4.6). Catalysed by nucleoside-diphosphate kinase: 100582337, NME6, NME4, NME1, 100592128, NME3, NME7, 115837088; adenylate/nucleoside-diphosphate kinase: AK9.
5) New starting compound: CDP => dCDP. dCDP + Thioredoxin disulfide + H2O <=> Thioredoxin + CDP (R02024, EC 1.17.4.1). Catalysed by ribonucleoside-diphosphate reductase subunit M1: RRM1; ribonucleoside-diphosphate reductase subunit M2: RRM2, RRM2B.
6) dCDP <=> dCTP. ATP + dCDP <=> ADP + dCTP (R02326, EC 2.7.4.6). Catalysed by nucleoside-diphosphate kinase: 100582337, NME6, NME4, NME1, 100592128, NME3, NME7, 115837088; adenylate/nucleoside-diphosphate kinase: AK9.
7) New starting compound: UDP => dUDP. Reaction R02018 (RRM1, RRM2, RRM2B), as in step 1 of reaction sequence 2.
8) dUDP <=> dUTP. Reaction R02331 (100582337, NME6, NME4, NME1, 100592128, NME3, NME7, 115837088, AK9), as in step 2 of reaction sequence 2.

Reaction sequence 5
1) L-Glutamine => Carbamoyl phosphate. 2 ATP + L-Glutamine + HCO3- + H2O <=> 2 ADP + Orthophosphate + L-Glutamate + Carbamoyl phosphate (R00575, EC 6.3.5.5). Catalysed by carbamoyl-phosphate synthase / aspartate carbamoyltransferase / dihydroorotase: CAD (100604681).
2) Carbamoyl phosphate => N-Carbamoyl-L-aspartate. Carbamoyl phosphate + L-Aspartate <=> Orthophosphate + N-Carbamoyl-L-aspartate (R01397, EC 2.1.3.2). Catalysed by carbamoyl-phosphate synthase / aspartate carbamoyltransferase / dihydroorotase: CAD.
3) N-Carbamoyl-L-aspartate <=> (S)-Dihydroorotate. (S)-Dihydroorotate + H2O <=> N-Carbamoyl-L-aspartate (R01993, EC 3.5.2.3). Catalysed by carbamoyl-phosphate synthase / aspartate carbamoyltransferase / dihydroorotase: CAD.
4) (S)-Dihydroorotate <=> Orotate. (S)-Dihydroorotate + Quinone <=> Orotate + Hydroquinone (R01868, EC 1.3.5.2). Catalysed by dihydroorotate dehydrogenase: DHODH (100580493).
5) Orotate + 5-Phospho-alpha-D-ribose 1-diphosphate <=> Orotidine 5'-phosphate. Orotidine 5'-phosphate + Diphosphate <=> Orotate + 5-Phospho-alpha-D-ribose 1-diphosphate (R01870, EC 2.4.2.10). Catalysed by uridine monophosphate synthetase: UMPS (100583986).
6) Orotidine 5'-phosphate => UMP. Orotidine 5'-phosphate <=> UMP + CO2 (R00965, EC 4.1.1.23). Catalysed by uridine monophosphate synthetase: UMPS.

Further reactions
UMP => Uridine. UMP + H2O <=> Uridine + Orthophosphate (R00963, EC 3.1.3.5). Catalysed by 5'-nucleotidase: NT5C2 (100598503), NT5M (100598992), NT5C1B (100599643), NT5C (100587020), NT5C1A (100603123), NT5DC4 (100599533); 5'-nucleotidase: NT5E (100607892).
Uridine => UMP. ATP + Uridine <=> ADP + UMP (R00964, EC 2.7.1.48). Catalysed by uridine kinase: UCK1 (100583889), UCK2 (100600542).
Uridine => UMP. UTP + Uridine <=> UDP + UMP (R00967). Catalysed by uridine kinase: UCK1, UCK2.
Uridine => UMP. GTP + Uridine <=> GDP + UMP (R00968, EC 2.7.1.48). Catalysed by uridine kinase: UCK1, UCK2.
Uridine => UMP. ITP + Uridine <=> IDP + UMP (R00970). Catalysed by uridine kinase: UCK1, UCK2.
Uridine <=> Uracil. Uridine + Orthophosphate <=> Uracil + alpha-D-Ribose 1-phosphate (R01876, EC 2.4.2.3). Catalysed by uridine phosphorylase: UPP1 (100607708), UPP2 (100595055).
Uridine => UMP. dGTP + Uridine <=> dGDP + UMP (R01880). Catalysed by uridine kinase: UCK1, UCK2.
Uridine => UMP. dTTP + Uridine <=> dTDP + UMP (R02097). Catalysed by uridine kinase: UCK1, UCK2.
Uridine => UMP. dCTP + Uridine <=> dCDP + UMP (R02327). Catalysed by uridine kinase: UCK1, UCK2.
Uridine => UMP. dUTP + Uridine <=> dUDP + UMP (R02332). Catalysed by uridine kinase: UCK1, UCK2.
UDP => UMP. UDP + H2O <=> UMP + Orthophosphate (R00155, EC 3.6.1.5, 3.6.1.6). Catalysed by apyrase: ENTPD1 (100605921), ENTPD3 (100579317), ENTPD8 (100598542); ectonucleoside triphosphate diphosphohydrolase 5/6: ENTPD6 (100603393), ENTPD5 (100604959); soluble calcium-activated nucleotidase 1: CANT1 (100601352); ectonucleoside triphosphate diphosphohydrolase 4: ENTPD4 (100604246).
dUMP => dUDP. ATP + dUMP <=> ADP + dUDP (R02098, EC 2.7.4.9). Catalysed by dTMP kinase: DTYMK.
dUMP => Deoxyuridine. dUMP + H2O <=> Deoxyuridine + Orthophosphate (R02102, EC 3.1.3.5, 3.1.3.89). Catalysed by 5'-nucleotidase: NT5C2, NT5M, NT5C1B, NT5C, NT5C1A, NT5DC4; 5'-deoxynucleotidase: HDDC2 (100586763); 5'-nucleotidase: NT5E.
Deoxyuridine => dUMP. ATP + Deoxyuridine <=> ADP + dUMP (R02099, EC 2.7.1.21). Catalysed by thymidine kinase: TK2 (100598214), TK1 (100607307).
Deoxyuridine <=> Uracil. Deoxyuridine + Orthophosphate <=> Uracil + 2-Deoxy-D-ribose 1-phosphate (R02484, EC 2.4.2.3, 2.4.2.4). Catalysed by uridine phosphorylase: UPP1, UPP2; thymidine phosphorylase: TYMP (115835926).
dTMP => Thymidine. dTMP + H2O <=> Thymidine + Orthophosphate (R01569, EC 3.1.3.5, 3.1.3.89). Catalysed by 5'-nucleotidase: NT5C2, NT5M, NT5C1B, NT5C, NT5C1A, NT5DC4; 5'-deoxynucleotidase: HDDC2; 5'-nucleotidase: NT5E.
Thymidine => dTMP. ATP + Thymidine <=> ADP + dTMP (R01567, EC 2.7.1.21). Catalysed by thymidine kinase: TK2, TK1.
Thymidine <=> Thymine + 2-Deoxy-D-ribose 1-phosphate. Thymidine + Orthophosphate <=> Thymine + 2-Deoxy-D-ribose 1-phosphate (R01570, EC 2.4.2.4). Catalysed by thymidine phosphorylase: TYMP.
dTDP => dTMP. dTDP + H2O <=> dTMP + Orthophosphate (R02092, EC 3.6.1.5). Catalysed by apyrase: ENTPD1, ENTPD3, ENTPD8.
dTTP => dTDP. dTTP + H2O <=> dTDP + Orthophosphate (R02095, EC 3.6.1.5). Catalysed by apyrase: ENTPD1, ENTPD3, ENTPD8.
dTTP => dTMP. dTTP + H2O <=> dTMP + Diphosphate (R11323, EC 3.6.1.9, 3.6.1.-). Catalysed by ectonucleotide pyrophosphatase/phosphodiesterase family member 1/3: ENPP3 (100603928), ENPP1 (100584975); putative bifunctional nucleoside triphosphate pyrophosphatase / methyltransferase: ASMTL (105738521).
UTP => UDP. UTP + H2O <=> UDP + Orthophosphate (R00159, EC 3.6.1.5). Catalysed by apyrase: ENTPD1, ENTPD3, ENTPD8.
UTP => UMP. UTP + H2O <=> UMP + Diphosphate (R00662, EC 3.6.1.9, 3.6.1.-). Catalysed by ectonucleotide pyrophosphatase/phosphodiesterase family member 1/3: ENPP3, ENPP1; putative bifunctional nucleoside triphosphate pyrophosphatase / methyltransferase: ASMTL.
CTP => CMP. CTP + H2O <=> CMP + Diphosphate (R00515, EC 3.6.1.9, 3.6.1.-). Catalysed by ectonucleotide pyrophosphatase/phosphodiesterase family member 1/3: ENPP3, ENPP1; putative bifunctional nucleoside triphosphate pyrophosphatase / methyltransferase: ASMTL.
Cytidine => CMP. ATP + Cytidine <=> ADP + CMP (R00513, EC 2.7.1.48). Catalysed by uridine kinase: UCK1, UCK2.
CMP => Cytidine. CMP + H2O <=> Cytidine + Orthophosphate (R00511, EC 3.1.3.5, 3.1.3.91). Catalysed by 5'-nucleotidase: NT5C2, NT5M, NT5C1B, NT5C, NT5C1A, NT5DC4; 5'-nucleotidase: NT5E; 7-methylguanosine nucleotidase: NT5C3A (100601822), NT5C3B (100592623).
Cytidine => CMP. UTP + Cytidine <=> UDP + CMP (R00516). Catalysed by uridine kinase: UCK1, UCK2.
CMP <=> CDP. ATP + CMP <=> ADP + CDP (R00512, EC 2.7.4.14). Catalysed by UMP-CMP kinase: CMPK1; UMP-CMP kinase 2, mitochondrial: CMPK2.
CDP => CMP. CDP + H2O <=> CMP + Orthophosphate (R00514, EC 3.6.1.5). Catalysed by apyrase: ENTPD1, ENTPD3, ENTPD8.
dCTP => dCMP. dCTP + H2O <=> dCMP + Diphosphate (R01668, EC 3.6.1.12). Catalysed by dCTP diphosphatase: DCTPP1 (100584469).
dCMP => dUMP. dCMP + H2O <=> dUMP + Ammonia (R01663, EC 3.5.4.12). Catalysed by dCMP deaminase: DCTD (100580526).
dCMP => Deoxycytidine. dCMP + H2O <=> Deoxycytidine + Orthophosphate (R01664, EC 3.1.3.5, 3.1.3.89). Catalysed by 5'-nucleotidase: NT5C2, NT5M, NT5C1B, NT5C, NT5C1A, NT5DC4; 5'-deoxynucleotidase: HDDC2; 5'-nucleotidase: NT5E.
Deoxycytidine => dCMP. ATP + Deoxycytidine <=> ADP + dCMP (R01666, EC 2.7.1.74). Catalysed by deoxycitidine/deoxyadenosine/deoxyguanosine kinase: DCK (100580396).
dCMP <=> dCDP. ATP + dCMP <=> ADP + dCDP (R01665, EC 2.7.4.14). Catalysed by UMP-CMP kinase: CMPK1; UMP-CMP kinase 2, mitochondrial: CMPK2.
2'-Deoxy-5-hydroxymethylcytidine-5'-diphosphate => 2'-Deoxy-5-hydroxymethylcytidine-5'-triphosphate. 2'-Deoxy-5-hydroxymethylcytidine-5'-diphosphate + ATP <=> 2'-Deoxy-5-hydroxymethylcytidine-5'-triphosphate + ADP (R00139, EC 2.7.4.6). Catalysed by nucleoside-diphosphate kinase: 100582337, NME6, NME4, NME1, 100592128, NME3, NME7, 115837088.
Deoxycytidine => Deoxyuridine. Deoxycytidine + H2O <=> Deoxyuridine + Ammonia (R02485, EC 3.5.4.5). Catalysed by cytidine deaminase: CDA (100598827).
Cytidine => CMP. GTP + Cytidine <=> GDP + CMP (R00517, EC 2.7.1.48). Catalysed by uridine kinase: UCK1, UCK2.
Cytidine => CMP. dATP + Cytidine <=> dADP + CMP (R01548). Catalysed by uridine kinase: UCK1, UCK2.
Cytidine => Uridine. Cytidine + H2O <=> Uridine + Ammonia (R01878, EC 3.5.4.5). Catalysed by cytidine deaminase: CDA.
Cytidine => CMP. dGTP + Cytidine <=> dGDP + CMP (R02091). Catalysed by uridine kinase: UCK1, UCK2.
Cytidine => CMP. dCTP + Cytidine <=> dCDP + CMP (R02371). Catalysed by uridine kinase: UCK1, UCK2.
Cytidine => CMP. dUTP + Cytidine <=> dUDP + CMP (R02372). Catalysed by uridine kinase: UCK1, UCK2.
CTP => CDP. CTP + H2O <=> CDP + Orthophosphate (R00569, EC 3.6.1.5). Catalysed by apyrase: ENTPD1, ENTPD3, ENTPD8.
P1,P4-Bis(5'-uridyl) tetraphosphate => UTP. P1,P4-Bis(5'-uridyl) tetraphosphate + H2O <=> UTP + UMP (R00969, EC 3.6.1.17). Catalysed by bis(5'-nucleosidyl)-tetraphosphatase: NUDT2 (100585591).

Compounds on the reference map, across all species
UDP; DNA; RNA; CMP; CTP; L-Glutamine; UTP; Urea; beta-Alanine; UMP; Uracil; CDP; 5-Phospho-alpha-D-ribose 1-diphosphate; Carbamoyl phosphate; Thymine; Thymidine; 3-Oxopropanoate; dCMP; Orotate; Uridine; (S)-Dihydroorotate; dTDP; dTMP; dUMP; Cytosine; Malonate; 5,6-Dihydrouracil; N-Carbamoyl-L-aspartate; dCTP; dTTP; dUTP; Cytidine; Deoxyuridine; 2-Deoxy-D-ribose 1-phosphate; dCDP; Barbiturate; Deoxycytidine; 3',5'-Cyclic CMP; 3-Hydroxypropanoate; Orotidine 5'-phosphate; Pseudouridine 5'-phosphate; (R)-3-Amino-2-methylpropanoate; dUDP; 3'-UMP; Carbamate; Pseudouridine; Methylmalonate; 2',3'-Cyclic CMP; 2',3'-Cyclic UMP; 5-Methylcytosine; 3-Ureidopropionate; 5-Hydroxymethyldeoxycytidylate; 5-Methylbarbiturate; 3'-CMP; P1,P4-Bis(5'-uridyl) tetraphosphate; 2'-Deoxy-5-hydroxymethylcytidine-5'-diphosphate; 2'-Deoxy-5-hydroxymethylcytidine-5'-triphosphate; 3-Oxo-3-ureidopropanoate; (Z)-3-Ureidoacrylate peracid; (Z)-3-Peroxyaminoacrylate; Aminoacrylate; Ureidoacrylate; 3-Oxo-3-ureidoisobutyrate; (R)-5,6-Dihydrothymine; (R)-3-Ureidoisobutyrate; 3',5'-Cyclic UMP

This pathway is Pyrimidine metabolism - Nomascus leucogenys (northern white-cheeked gibbon).
KEGG pathway nle00240
Class: Metabolism > Nucleotide metabolism

Modules complete in this genome
Pyrimidine degradation, uracil => beta-alanine, thymine => 3-aminoisobutanoate (M00046)
Pyrimidine ribonucleotide biosynthesis, UMP => UDP/UTP,CDP/CTP (M00052)
Deoxyribonucleotide biosynthesis, ADP/GDP/CDP/UDP => dATP/dGTP/dCTP/dUTP (M00053)
Pyrimidine deoxyribonucleotide biosynthesis, UDP => dTTP (M00938)

Related pathways
Pentose phosphate pathway; Arginine biosynthesis; Alanine, aspartate and glutamate metabolism; Valine, leucine and isoleucine degradation; beta-Alanine metabolism
